# Adrb3
Organism: Mus musculus (translated from human by orthology)
Identifier: P25962
Protein name: Beta-3 adrenergic receptor

Regulation collected from pathway and interaction resources:
1. Adcyap1 (Pituitary adenylate cyclase-activating polypeptide) acts on Adrb3 [CellTalkDB, Reactome; PMID 32196115]
2. Adm (Pro-adrenomedullin) acts on Adrb3 [CellTalkDB, Reactome; PMID 32196115]
3. Adm2 (Protein ADM2) acts on Adrb3 [CellTalkDB, Reactome; PMID 32196115]
4. Avp (Vasopressin-neurophysin 2-copeptin) acts on Adrb3 [CellTalkDB, Reactome; PMID 32196115]
5. Calca (Calcitonin) acts on Adrb3 [CellTalkDB, Reactome; PMID 32196115]
6. Calca (Calcitonin gene-related peptide 1) acts on Adrb3 [CellTalkDB, Reactome; PMID 32196115]
7. Cga (Glycoprotein hormones alpha chain) acts on Adrb3 [CellTalkDB, Reactome; PMID 32196115]
8. Crh (Corticotropin-releasing hormone) acts on Adrb3 [CellTalkDB, Reactome; PMID 32196115]
9. Fshb (Follitropin subunit beta) acts on Adrb3 [CellTalkDB, Reactome; PMID 32196115]
10. Gcg (Pro-glucagon) acts on Adrb3 [CellTalkDB, Reactome; PMID 32196115]
11. Ghrh (Somatoliberin) acts on Adrb3 [CellTalkDB, Reactome; PMID 32196115]
12. Gip (Gastric inhibitory polypeptide) acts on Adrb3 [CellTalkDB, Reactome; PMID 32196115]
13. Gnas (Neuroendocrine secretory protein 55) acts on Adrb3 [CellTalkDB, Fantom5, HPRD, Ramilowski2015, iTALK; PMID 8011597]
14. Gnas (Protein ALEX) acts on Adrb3 [CellTalkDB, Fantom5, HPRD, Ramilowski2015, iTALK; PMID 8011597]
15. Gnas (Guanine nucleotide-binding protein G(s) subunit alpha isoforms short) acts on Adrb3 [CellTalkDB, Fantom5, HPRD, Ramilowski2015, iTALK; PMID 8011597]
16. Gnas (Guanine nucleotide-binding protein G(s) subunit alpha isoforms XLas) acts on Adrb3 [CellTalkDB, Fantom5, HPRD, Ramilowski2015, iTALK; PMID 8011597]
17. Iapp (Islet amyloid polypeptide) acts on Adrb3 [CellTalkDB, Reactome; PMID 32196115]
18. Insl3 acts on Adrb3 [CellTalkDB, Reactome; PMID 32196115]
19. Lhb acts on Adrb3 [CellTalkDB, Reactome; PMID 32196115]
20. Nps (Neuropeptide S) acts on Adrb3 [CellTalkDB, Reactome; PMID 32196115]
21. Pomc (Pro-opiomelanocortin) acts on Adrb3 [CellTalkDB, Reactome; PMID 32196115]
22. Pth (Parathyroid hormone) acts on Adrb3 [CellTalkDB, Reactome; PMID 32196115]
23. Pth2 (Tuberoinfundibular peptide of 39 residues) acts on Adrb3 [CellTalkDB, Reactome; PMID 32196115]
24. Pthlh acts on Adrb3 [CellTalkDB, Reactome; PMID 32196115]
25. Rln1 acts on Adrb3 [CellTalkDB, Reactome; PMID 32196115]
26. Rln3 (Relaxin-3) acts on Adrb3 [CellTalkDB, Reactome; PMID 32196115]
27. Sct (Secretin) acts on Adrb3 [CellTalkDB, Reactome; PMID 32196115]
28. Src (Proto-oncogene tyrosine-protein kinase Src) acts on Adrb3 [HPRD, PhosphoPoint; PMID 11013230]
29. Tshb acts on Adrb3 [CellTalkDB, Reactome; PMID 32196115]
30. Vip acts on Adrb3 [CellTalkDB, Reactome; PMID 32196115]
31. Signalling regulators without a cited paper, each activates Adrb3: Dbh [HPMR, Wang]; Grk1, Grk2, Grk3, Grk4, Grk5, Grk6 [Wang]
32. Cebpa (CCAAT/enhancer-binding protein alpha) induces transcription of Adrb3 [ExTRI, NTNU.Curated; PMID 11024036, 23798383]
33. Foxo1 (Forkhead box protein O1) represses transcription of Adrb3 [ExTRI, GEREDB, NTNU.Curated; PMID 18162510]
34. Shox2 (Short stature homeobox protein 2) represses transcription of Adrb3 [ExTRI, NTNU.Curated; PMID 23798383]
35. Sp1 induces transcription of Adrb3 [DoRothEA-A, HTRI, HTRIdb, TRRUST, DoRothEA confidence A; PMID 11316759]
36. Phosphorylation at Ser247 by Mapk1 [PhosphoSite]